L-arabinan degradation in Cryomyces minteri

Class: Glycan metabolism. Proteins placed by automatic annotation (unreviewed entries).

Other members. Genes: B0A49_08423 (A0A4U0WK07)
